Exchange and demand reactions in Actinomyces vulturis VUL7
Subsystem of EMBL GEMs Actinomyces vulturis VUL7, a genome-scale metabolic model of Actinomyces vulturis VUL7. It holds 105 reactions.

Boundary reactions, extracellular space, both ways: (S)-Propane-1,2-diol; D-Glucose; H2O; Meso-2,6-Diaminoheptanedioate; H+; 2-Phosphoglycolate; L-Alanine; Chloride; Acetaldehyde; N-Acetyl-D-glucosamine; Choline; N-Acetylneuraminate; Phosphate; Riboflavin; R Acetoin; Ammonium; Adenine; L-Malate; D-Alanine; L-Glutamine; Glycine; L-Threonine; L-Arginine; Maltose; D Arabinose; Fe3+; L-Lysine; Ornithine; Potassium; L-Proline; Benzoate; Calcium; Choline sulfate; Magnesium; Mn2+; Co2+; Zinc; CO2; L-Carnitine; Cu2+; O2; L-Glutamate; Cytidine; Decanoate (n-C10:0); Dodecanoate (n-C12:0); 2-Dehydro-3-deoxy-D-gluconate; Dihydroxyacetone; D-Lactate; Tetradecanoate (n-C14:0); Ethanolamine; Fe2+; Enterochelin; Fe-enterobactin; Folate; D-Fructose; Sn-Glycero-3-phospho-1-inositol; Galactitol; Reduced glutathione; D-Gluconate; D-Glucuronate; Glycerol 3-phosphate; D-Glyceraldehyde; Glycine betaine; Glycolate; Oxidized glutathione; Hydrogen peroxide; Guanine; Hydrogen sulfide; Protoheme; L-Histidine; 4-Hydroxyphenylacetate; Hypoxanthine; Hexanoate (n-C6:0); Indole 3 acetaldehyde; L-Idonate; Myo-Inositol; Lactose; L-Lactate; Maltoheptaose; D-Mannose 1-phosphate; D-Mannose 6-phosphate; Melibiose; L-Methionine; Methanesulfonate; NMN; Nitrite; UMP; Nitrate; Undecaprenyl diphosphate galactose-rhamnose-mannose-abequose-acetyl; Octanoate (n-C8:0); Raffinose; D-Ribose; Salmochelin-S4-Fe-III; Salmochelin-S4; Shikimate; D-tartrate; Thiamin; Thymine; Trimethylamine; Trimethylamine N-oxide; Trehalose; Undecaprenyl phosphate; Uracil; Xanthosine.
Boundary reactions, cytosol, leaves the system: 4-hydroxy-5-methyl-3(2H)-furanone.